Secondary bile acid biosynthesis - Deinococcus radiopugnans
KEGG pathway dsw00121
Organism: Deinococcus radiopugnans (Prokaryotes > Bacteria > Deinococcota > Deinococcus)
The steps and any description are KEGG's general ones. This genome's genes are matched to them by orthology.
Class: Metabolism > Lipid metabolism

The secondary bile acids are derived from the primary bile acids by the enzymatic action of intestinal bacteria through the process of deconjugation and dehydroxylation. The secondary bile acids in humans include deoxycholic acid and lithocholic acid, formed from the 7alpha-dehydroxylation of cholic acid and chenodeoxycholic acid, respectively.

Genes:
* QR90_06115: 7-alpha-hydroxysteroid dehydrogenase [K00076; EC 1.1.1.159]
